Molybdopterin biosynthesis in Desulfosporosinus metallidurans

Class: Cofactor biosynthesis. Proteins placed by automatic annotation (unreviewed entries).

Member: molybdopterin molybdotransferase (EC 2.10.1.1). Genes: DSOL_2481 (A0A1Q8QW86), DSOL_2480 (A0A1Q8QWA4), DSOL_2482 (A0A1Q8QWD5), DSOL_1034 (A0A1Q8QZY3), DSOL_1036 (A0A1Q8R024), DSOL_0708 (A0A1Q8R1K2)
  adenylyl-molybdopterin + molybdate = Mo-molybdopterin + AMP + H(+) [RHEA:35047]
Member: cyclic pyranopterin monophosphate synthase (EC 4.6.1.17). Genes: moaC (DSOL_1511, A0A1Q8QYU5)
  (8S)-3',8-cyclo-7,8-dihydroguanosine 5'-triphosphate = cyclic pyranopterin phosphate + diphosphate [RHEA:49580]
Other members. Genes: DSOL_1509 (A0A1Q8QYQ8)
